Organism: Tepidibacter formicigenes DSM 15518. Proteins placed by automatic annotation (unreviewed entries).

Sub-pathway: sirohydrochlorin from precorrin-2
Step 1 of 1: precorrin-2 dehydrogenase (EC 1.3.1.76). Genes: SAMN02744037_02106 (A0A1M6RH91)
  precorrin-2 + NAD(+) = sirohydrochlorin + NADH + 2 H(+) [RHEA:15613]

Pathway: siroheme biosynthesis (porphyrin-containing compound metabolism) in Tepidibacter formicigenes DSM 15518.
